Lipoic acid metabolism - Pseudomonas solani Sm006
KEGG pathway psoa00785
Organism: Pseudomonas solani Sm006 (Prokaryotes > Bacteria > other Gammaproteobacteria > Pseudomonas)
Genes are placed on KEGG's reference pathway by orthology. The organism may not use every step.
Class: Metabolism > Metabolism of cofactors and vitamins

[Pyruvate oxidation, pyruvate => acetyl-CoA (module M00307, complete in this genome)]
Step 1: Pyruvate + Thiamin diphosphate => 2-(alpha-Hydroxyethyl)thiamine diphosphate. Pyruvate + Thiamin diphosphate <=> 2-(alpha-Hydroxyethyl)thiamine diphosphate + CO2 (R00014, EC 1.2.4.1). Catalysed by pyruvate dehydrogenase E1 component: PSm6_15240.
Step 2: 2-(alpha-Hydroxyethyl)thiamine diphosphate + Enzyme N6-(lipoyl)lysine <=> [Dihydrolipoyllysine-residue acetyltransferase] S-acetyldihydrolipoyllysine + Thiamin diphosphate (R03270, EC 1.2.4.1). Catalysed by pyruvate dehydrogenase E1 component: PSm6_15240.
Step 3: [Dihydrolipoyllysine-residue acetyltransferase] S-acetyldihydrolipoyllysine => Acetyl-CoA + Enzyme N6-(dihydrolipoyl)lysine. Acetyl-CoA + Enzyme N6-(dihydrolipoyl)lysine <=> CoA + [Dihydrolipoyllysine-residue acetyltransferase] S-acetyldihydrolipoyllysine (R02569, EC 2.3.1.12). Catalysed by pyruvate dehydrogenase E2 component (dihydrolipoyllysine-residue acetyltransferase): aceF (PSm6_15250).
* Alternative to steps 1-3: Pyruvate => Acetyl-CoA. Pyruvate + CoA + NAD+ <=> Acetyl-CoA + CO2 + NADH + H+ (R00209, EC 1.2.1.104). Catalysed by pyruvate dehydrogenase E1 component: PSm6_15240; dihydrolipoyl dehydrogenase: lpd3 (PSm6_49880), lpdG (PSm6_60460); pyruvate dehydrogenase E2 component (dihydrolipoyllysine-residue acetyltransferase): aceF.
Step 4: Enzyme N6-(dihydrolipoyl)lysine <=> Enzyme N6-(lipoyl)lysine. Enzyme N6-(dihydrolipoyl)lysine + NAD+ <=> Enzyme N6-(lipoyl)lysine + NADH + H+ (R07618, EC 1.8.1.4). Catalysed by dihydrolipoyl dehydrogenase: lpd3, lpdG.

[Lipoic acid biosynthesis, plants and bacteria, octanoyl-ACP => dihydrolipoyl-E2/H (module M00881, complete in this genome)]
Step 1: Octanoyl-[acp] => [Lipoyl-carrier protein E2]-N6-octanoyl-L-lysine. Octanoyl-[acp] + Lipoyl-carrier protein E2 <=> [Lipoyl-carrier protein E2]-N6-octanoyl-L-lysine + Acyl-carrier protein (R12427, EC 2.3.1.181). Catalysed by lipoyl(octanoyl) transferase: lipB (PSm6_29370).
Step 2: [Lipoyl-carrier protein E2]-N6-octanoyl-L-lysine => Enzyme N6-(dihydrolipoyl)lysine. [Lipoyl-carrier protein E2]-N6-octanoyl-L-lysine + [Fe-S] cluster scaffold protein carrying a [4Fe-4S]2+ cluster + 2 S-Adenosyl-L-methionine + 2 Reduced [2Fe-2S] ferredoxin + 8 H+ <=> Enzyme N6-(dihydrolipoyl)lysine + [Fe-S] cluster scaffold protein + 2 Hydrogen sulfide + 4 Fe2+ + 2 L-Methionine + 2 5'-Deoxyadenosine + 2 Oxidized [2Fe-2S] ferredoxin (R12423, EC 2.8.1.8). Catalysed by lipoyl synthase: lipA (PSm6_29380).
Step 3: From the substrate of step 1: Octanoyl-[acp] => [Glycine cleavage system H]-N6-octanoyl-L-lysine. Octanoyl-[acp] + Glycine cleavage system H <=> [Glycine cleavage system H]-N6-octanoyl-L-lysine + Acyl-carrier protein (R12428, EC 2.3.1.181). Catalysed by lipoyl(octanoyl) transferase: lipB.
Step 4: [Glycine cleavage system H]-N6-octanoyl-L-lysine => Dihydrolipoylprotein. [Glycine cleavage system H]-N6-octanoyl-L-lysine + [Fe-S] cluster scaffold protein carrying a [4Fe-4S]2+ cluster + 2 S-Adenosyl-L-methionine + 2 Reduced [2Fe-2S] ferredoxin + 8 H+ <=> Dihydrolipoylprotein + [Fe-S] cluster scaffold protein + 2 Hydrogen sulfide + 4 Fe2+ + 2 L-Methionine + 2 5'-Deoxyadenosine + 2 Oxidized [2Fe-2S] ferredoxin (R12424, EC 2.8.1.8). Catalysed by lipoyl synthase: lipA.

[Glycine cleavage system (module M00621, complete in this genome)]
Step 1: Glycine + Lipoylprotein <=> [Protein]-S8-aminomethyldihydrolipoyllysine + CO2 (R03425, EC 1.4.4.2). Catalysed by glycine cleavage system P protein (glycine dehydrogenase): gcvP2 (PSm6_22930), gcvP (PSm6_50440).
Step 2: [Protein]-S8-aminomethyldihydrolipoyllysine + Tetrahydrofolate <=> Dihydrolipoylprotein + 5,10-Methylenetetrahydrofolate + Ammonia (R04125, EC 2.1.2.10). Catalysed by glycine cleavage system T protein (aminomethyltransferase): gcvT (PSm6_22910), PSm6_50420.
Step 3: Dihydrolipoylprotein <=> Lipoylprotein. Dihydrolipoylprotein + NAD+ <=> Lipoylprotein + NADH + H+ (R03815, EC 1.8.1.4). Catalysed by dihydrolipoyl dehydrogenase: lpd3, lpdG.
Step 4: From the substrate of step 2: Glycine + Tetrahydrofolate => Ammonia + 5,10-Methylenetetrahydrofolate. Glycine + Tetrahydrofolate + NAD+ <=> 5,10-Methylenetetrahydrofolate + Ammonia + CO2 + NADH + H+ (R01221, EC 1.4.1.27). Catalysed by glycine cleavage system P protein (glycine dehydrogenase): gcvP2, gcvP; dihydrolipoyl dehydrogenase: lpd3, lpdG; glycine cleavage system T protein (aminomethyltransferase): gcvT, PSm6_50420; glycine cleavage system H protein: gcvH2 (PSm6_22920), gcvH (PSm6_50450).

[Further reactions]
* Links Enzyme N6-(dihydrolipoyl)lysine + 2-Methylpropanoyl-CoA and [Dihydrolipoyllysine-residue (2-methylpropanoyl)transferase] S-(2-methylpropanoyl)dihydrolipoyllysine. 2-Methylpropanoyl-CoA + Enzyme N6-(dihydrolipoyl)lysine <=> CoA + [Dihydrolipoyllysine-residue (2-methylpropanoyl)transferase] S-(2-methylpropanoyl)dihydrolipoyllysine (R02662, EC 2.3.1.168). Catalysed by 2-oxoisovalerate dehydrogenase E2 component (dihydrolipoyl transacylase): PSm6_10360.
* Links Enzyme N6-(dihydrolipoyl)lysine + (S)-2-Methylbutanoyl-CoA and [Dihydrolipoyllysine-residue (2-methylpropanoyl)transferase] S-(2-methylbutanoyl)dihydrolipoyllysine. (S)-2-Methylbutanoyl-CoA + Enzyme N6-(dihydrolipoyl)lysine <=> CoA + [Dihydrolipoyllysine-residue (2-methylpropanoyl)transferase] S-(2-methylbutanoyl)dihydrolipoyllysine (R03174, EC 2.3.1.168). Catalysed by 2-oxoisovalerate dehydrogenase E2 component (dihydrolipoyl transacylase): PSm6_10360.
* Links Enzyme N6-(dihydrolipoyl)lysine + 3-Methylbutanoyl-CoA and [Dihydrolipoyllysine-residue (2-methylpropanoyl)transferase] S-(3-methylbutanoyl)dihydrolipoyllysine. 3-Methylbutanoyl-CoA + Enzyme N6-(dihydrolipoyl)lysine <=> CoA + [Dihydrolipoyllysine-residue (2-methylpropanoyl)transferase] S-(3-methylbutanoyl)dihydrolipoyllysine (R04097, EC 2.3.1.168). Catalysed by 2-oxoisovalerate dehydrogenase E2 component (dihydrolipoyl transacylase): PSm6_10360.
* 2-Oxoglutarate + Thiamin diphosphate => 3-Carboxy-1-hydroxypropyl-ThPP. 2-Oxoglutarate + Thiamin diphosphate <=> 3-Carboxy-1-hydroxypropyl-ThPP + CO2 (R00621, EC 1.2.4.2). Catalysed by 2-oxoglutarate dehydrogenase E1 component: sucA (PSm6_60480).
* 3-Carboxy-1-hydroxypropyl-ThPP + Enzyme N6-(lipoyl)lysine <=> [Dihydrolipoyllysine-residue succinyltransferase] S-succinyldihydrolipoyllysine + Thiamin diphosphate (R03316, EC 1.2.4.2). Catalysed by 2-oxoglutarate dehydrogenase E1 component: sucA.
* Links Thiamin diphosphate + 3-Methyl-2-oxobutanoic acid and 2-Methyl-1-hydroxypropyl-ThPP. 3-Methyl-2-oxobutanoic acid + Thiamin diphosphate <=> 2-Methyl-1-hydroxypropyl-ThPP + CO2 (R07599, EC 1.2.4.4). Catalysed by 2-oxoisovalerate dehydrogenase E1 component subunit alpha: PSm6_10380; 2-oxoisovalerate dehydrogenase E1 component subunit beta: PSm6_10370.
* Links 2-Methyl-1-hydroxypropyl-ThPP + Enzyme N6-(lipoyl)lysine and Thiamin diphosphate + [Dihydrolipoyllysine-residue (2-methylpropanoyl)transferase] S-(2-methylpropanoyl)dihydrolipoyllysine. 2-Methyl-1-hydroxypropyl-ThPP + Enzyme N6-(lipoyl)lysine <=> [Dihydrolipoyllysine-residue (2-methylpropanoyl)transferase] S-(2-methylpropanoyl)dihydrolipoyllysine + Thiamin diphosphate (R07600, EC 1.2.4.4). Catalysed by 2-oxoisovalerate dehydrogenase E1 component subunit alpha: PSm6_10380; 2-oxoisovalerate dehydrogenase E1 component subunit beta: PSm6_10370.
* Links Thiamin diphosphate + 4-Methyl-2-oxopentanoate and 3-Methyl-1-hydroxybutyl-ThPP. 4-Methyl-2-oxopentanoate + Thiamin diphosphate <=> 3-Methyl-1-hydroxybutyl-ThPP + CO2 (R07601, EC 1.2.4.4). Catalysed by 2-oxoisovalerate dehydrogenase E1 component subunit alpha: PSm6_10380; 2-oxoisovalerate dehydrogenase E1 component subunit beta: PSm6_10370.
* Links 3-Methyl-1-hydroxybutyl-ThPP + Enzyme N6-(lipoyl)lysine and Thiamin diphosphate + [Dihydrolipoyllysine-residue (2-methylpropanoyl)transferase] S-(3-methylbutanoyl)dihydrolipoyllysine. 3-Methyl-1-hydroxybutyl-ThPP + Enzyme N6-(lipoyl)lysine <=> [Dihydrolipoyllysine-residue (2-methylpropanoyl)transferase] S-(3-methylbutanoyl)dihydrolipoyllysine + Thiamin diphosphate (R07602, EC 1.2.4.4). Catalysed by 2-oxoisovalerate dehydrogenase E1 component subunit alpha: PSm6_10380; 2-oxoisovalerate dehydrogenase E1 component subunit beta: PSm6_10370.
* Links Thiamin diphosphate + (S)-3-Methyl-2-oxopentanoic acid and 2-Methyl-1-hydroxybutyl-ThPP. (S)-3-Methyl-2-oxopentanoic acid + Thiamin diphosphate <=> 2-Methyl-1-hydroxybutyl-ThPP + CO2 (R07603, EC 1.2.4.4). Catalysed by 2-oxoisovalerate dehydrogenase E1 component subunit alpha: PSm6_10380; 2-oxoisovalerate dehydrogenase E1 component subunit beta: PSm6_10370.
* Links 2-Methyl-1-hydroxybutyl-ThPP + Enzyme N6-(lipoyl)lysine and Thiamin diphosphate + [Dihydrolipoyllysine-residue (2-methylpropanoyl)transferase] S-(2-methylbutanoyl)dihydrolipoyllysine. 2-Methyl-1-hydroxybutyl-ThPP + Enzyme N6-(lipoyl)lysine <=> [Dihydrolipoyllysine-residue (2-methylpropanoyl)transferase] S-(2-methylbutanoyl)dihydrolipoyllysine + Thiamin diphosphate (R07604, EC 1.2.4.4). Catalysed by 2-oxoisovalerate dehydrogenase E1 component subunit alpha: PSm6_10380; 2-oxoisovalerate dehydrogenase E1 component subunit beta: PSm6_10370.
* [Dihydrolipoyllysine-residue succinyltransferase] S-glutaryldihydrolipoyllysine => Enzyme N6-(dihydrolipoyl)lysine + Glutaryl-CoA. Glutaryl-CoA + Enzyme N6-(dihydrolipoyl)lysine <=> CoA + [Dihydrolipoyllysine-residue succinyltransferase] S-glutaryldihydrolipoyllysine (R02571, EC 2.3.1.61). Catalysed by 2-oxoglutarate dehydrogenase E2 component (dihydrolipoamide succinyltransferase): sucB (PSm6_60470).
* [Dihydrolipoyllysine-residue succinyltransferase] S-succinyldihydrolipoyllysine => Succinyl-CoA + Enzyme N6-(dihydrolipoyl)lysine. Succinyl-CoA + Enzyme N6-(dihydrolipoyl)lysine <=> CoA + [Dihydrolipoyllysine-residue succinyltransferase] S-succinyldihydrolipoyllysine (R02570, EC 2.3.1.61). Catalysed by 2-oxoglutarate dehydrogenase E2 component (dihydrolipoamide succinyltransferase): sucB.

[Modules complete in this genome]
* Glycine cleavage system (M00621)
* Pyruvate oxidation, pyruvate => acetyl-CoA (M00307)
* Lipoic acid biosynthesis, plants and bacteria, octanoyl-ACP => dihydrolipoyl-E2/H (M00881)
